Organism: Mus musculus (translated from human by orthology)
Evidence: text mining, prediction, high-throughput screens or automatic expansion of pathway diagrams; not curated as such by hand

Text-mined or predicted regulation:
1. Transcription factors without a cited paper, each regulates transcription of [this gene product]: Adnp, Atf7, Bhlhe40, Creb3, Gm28047, Ikzf1, Kdm5b, Klf9, Srebf2, Usf1, Usf2, Zbtb7a, Zfp273, Zfp457, Zfp58, Zfp595, Zfp708, Zfp738, Zfp85, Znf143, Znf24, Znf263, Znf728, Znf740 [ReMap, DoRothEA confidence D]; Cebpa, Egr1, Esr1, Ets1, Fos, Foxa1, Gata3, Hnf4a, Mitf, Sox2, Stat1, Tfap2c [PAZAR, DoRothEA confidence D]; Ctcf [ENCODE-proximal, PAZAR, DoRothEA confidence D]; Nr2f1, Tcf3, Zkscan1 [HOCOMOCO, ReMap, DoRothEA confidence C]; Rad21 [ENCODE-proximal]

Target: Crb2
Identifier: Q80YA8
Protein name: Protein crumbs homolog 2